Organism: Glycine max
Source: MapMan bin assignment (PLAZA 5.0)

Genes assigned to this bin (1):
- LOC100817953 (protein COFACTOR ASSEMBLY OF COMPLEX C SUBUNIT B CCB2, chloroplastic)

MapMan bin: Photosynthesis > photophosphorylation > cytochrome b6/f complex > assembly > CCB cytochrome b6 maturation system (system IV) > assembly factor (CCB2)
Identifier: 1.1.2.9.1.2
Parent bin: Photosynthesis > photophosphorylation > cytochrome b6/f complex > assembly > CCB cytochrome b6 maturation system (system IV)
